Protein lipoylation via endogenous pathway in Corynebacterium durum F0235

Class: Protein modification. Proteins placed by automatic annotation (unreviewed entries).

Sub-pathway: protein N(6)-(lipoyl)lysine from octanoyl-[acyl-carrier-protein]
Step 1 of 2: lipoyl(octanoyl) transferase (EC 2.3.1.181). Genes: lipB (HMPREF9997_01721, L1MF09)
  octanoyl-[ACP] + L-lysyl-[protein] = N(6)-octanoyl-L-lysyl-[protein] + holo-[ACP] + H(+) [RHEA:17665]
Step 2 of 2: lipoyl synthase (EC 2.8.1.8). Genes: lipA (HMPREF9997_01726, L1MEV2)
  [[Fe-S] cluster scaffold protein carrying a second [4Fe-4S](2+) cluster] + N(6)-octanoyl-L-lysyl-[protein] + 2 oxidized [2Fe-2S]-[ferredoxin] + 2 S-adenosyl-L-methionine + 4 H(+) = [[Fe-S] cluster scaffold protein] + N(6)-[(R)-dihydrolipoyl]-L-lysyl-[protein] + 4 Fe(3+) + 2 hydrogen sulfide + 2 5'-deoxyadenosine + 2 L-methionine + 2 reduced [2Fe-2S]-[ferredoxin] [RHEA:16585]
